# Valine, leucine and isoleucine degradation - Glaesserella sp. 15-184
KEGG pathway gle00280
Organism: Glaesserella sp. 15-184 (Prokaryotes > Bacteria > other Gammaproteobacteria > Glaesserella)
Derived from the reference map by orthology, which does not show that the pathway is active here.
Only part of this genome's gene assignments is listed here.
Class: Metabolism > Amino acid metabolism

[Reactions]
* L-Leucine <=> 4-Methyl-2-oxopentanoate. L-Leucine + 2-Oxoglutarate <=> 4-Methyl-2-oxopentanoate + L-Glutamate (R01090, EC 2.6.1.42). Catalysed by branched-chain amino acid aminotransferase: CJD39_04975.
* Enzyme N6-(dihydrolipoyl)lysine => Enzyme N6-(lipoyl)lysine. Enzyme N6-(dihydrolipoyl)lysine + NAD+ <=> Enzyme N6-(lipoyl)lysine + NADH + H+ (R07618, EC 1.8.1.4). Catalysed by dihydrolipoyl dehydrogenase: lpdA (CJD39_03390).
* 2-Methylbut-2-enoyl-CoA => (2S,3S)-3-Hydroxy-2-methylbutanoyl-CoA. (2S,3S)-3-Hydroxy-2-methylbutanoyl-CoA <=> 2-Methylbut-2-enoyl-CoA + H2O (R04204, EC 4.2.1.17). Catalysed by 3-hydroxyacyl-CoA dehydrogenase / enoyl-CoA hydratase / 3-hydroxybutyryl-CoA epimerase: CJD39_04680.
* (2S,3S)-3-Hydroxy-2-methylbutanoyl-CoA <=> 2-Methylacetoacetyl-CoA. (2S,3S)-3-Hydroxy-2-methylbutanoyl-CoA + NAD+ <=> 2-Methylacetoacetyl-CoA + NADH + H+ (R04203, EC 1.1.1.35). Catalysed by 3-hydroxyacyl-CoA dehydrogenase / enoyl-CoA hydratase / 3-hydroxybutyryl-CoA epimerase: CJD39_04680.
* 2-Methylacetoacetyl-CoA => Propanoyl-CoA + Acetyl-CoA. Propanoyl-CoA + Acetyl-CoA <=> CoA + 2-Methylacetoacetyl-CoA (R00927, EC 2.3.1.16). Catalysed by acetyl-CoA acyltransferase: CJD39_04685.
* Acetyl-CoA <=> Acetoacetyl-CoA. 2 Acetyl-CoA <=> CoA + Acetoacetyl-CoA (R00238, EC 2.3.1.16). Catalysed by acetyl-CoA acyltransferase: CJD39_04685.
* 2-Methylprop-2-enoyl-CoA => (S)-3-Hydroxyisobutyryl-CoA. 2-Methylprop-2-enoyl-CoA + H2O <=> (S)-3-Hydroxyisobutyryl-CoA (R04224, EC 4.2.1.17). Catalysed by 3-hydroxyacyl-CoA dehydrogenase / enoyl-CoA hydratase / 3-hydroxybutyryl-CoA epimerase: CJD39_04680.
* 3-Methylcrotonyl-CoA <=> 3-Hydroxyisovaleryl-CoA. 3-Hydroxyisovaleryl-CoA <=> 3-Methylcrotonyl-CoA + H2O (R04137, EC 4.2.1.17). Catalysed by 3-hydroxyacyl-CoA dehydrogenase / enoyl-CoA hydratase / 3-hydroxybutyryl-CoA epimerase: CJD39_04680.
* L-Valine <=> 3-Methyl-2-oxobutanoic acid. L-Valine + 2-Oxoglutarate <=> 3-Methyl-2-oxobutanoic acid + L-Glutamate (R01214, EC 2.6.1.42). Catalysed by branched-chain amino acid aminotransferase: CJD39_04975.
* L-Isoleucine <=> (S)-3-Methyl-2-oxopentanoic acid. L-Isoleucine + 2-Oxoglutarate <=> (S)-3-Methyl-2-oxopentanoic acid + L-Glutamate (R02199, EC 2.6.1.42). Catalysed by branched-chain amino acid aminotransferase: CJD39_04975.
